MapMan bin: Redox homeostasis > thiol-based redox regulation > thioredoxin activities > X-type thioredoxin
Species: Oryza sativa Kitaake
Database: MapMan bin assignment (PLAZA 5.0)
Identifier: 10.4.3.4
Parent bin: Redox homeostasis > thiol-based redox regulation > thioredoxin activities

Genes assigned to this bin (1):
- OsKitaake04g307900
